Biotin biosynthesis in Modicisalibacter xianhensis

Class: Cofactor biosynthesis. Proteins placed by automatic annotation (unreviewed entries).

Sub-pathway: 7,8-diaminononanoate from 8-amino-7-oxononanoate (SAM route)
Step 1 of 1: adenosylmethionine--8-amino-7-oxononanoate transaminase (EC 2.6.1.62). Genes: bioA (SAMN04487959_10830, A0A1I3C7R8)
  (8S)-8-amino-7-oxononanoate + S-adenosyl-L-methionine = S-adenosyl-4-methylsulfanyl-2-oxobutanoate + (7R,8S)-7,8-diammoniononanoate [RHEA:16861]

Sub-pathway: biotin from 7,8-diaminononanoate
Step 1 of 2: dethiobiotin synthase (EC 6.3.3.3). Genes: bioD (SAMN04487959_10754, A0A1I3BQM5)
  (7R,8S)-7,8-diammoniononanoate + CO2 + ATP = (4R,5S)-dethiobiotin + ADP + phosphate + 3 H(+) [RHEA:15805]
Step 2 of 2: biotin synthase (EC 2.8.1.6). Genes: bioB (SAMN04487959_10758, A0A1I3BRQ5)
  (4R,5S)-dethiobiotin + (sulfur carrier)-SH + 2 reduced [2Fe-2S]-[ferredoxin] + 2 S-adenosyl-L-methionine = (sulfur carrier)-H + biotin + 2 5'-deoxyadenosine + 2 L-methionine + 2 oxidized [2Fe-2S]-[ferredoxin] [RHEA:22060]

Not placed at a step:
Member: 8-amino-7-oxononanoate synthase (EC 2.3.1.47). Genes: bioF (SAMN04487959_10757, A0A1I3BR73)
  6-carboxyhexanoyl-[ACP] + L-alanine + H(+) = (8S)-8-amino-7-oxononanoate + holo-[ACP] + CO2 [RHEA:42288]
